Organism: Prunus yedoensis var. nudiflora. Proteins placed by automatic annotation (unreviewed entries).

Sub-pathway: sn-glycerol 3-phosphate from glycerol
Step 1 of 1: glycerol kinase (EC 2.7.1.30). Genes: Pyn_10857 (A0A314UUD5)
  glycerol + ATP = sn-glycerol 3-phosphate + ADP + H(+) [RHEA:21644]

Not placed at a step:
Other members. Genes: Pyn_03252 (A0A314ZGX0)

Pathway: glycerol degradation via glycerol kinase pathway (polyol metabolism) in Prunus yedoensis var. nudiflora.
